Folate transport and metabolism - Pigmentiphaga sp. H8
KEGG pathway pig04981
Organism: Pigmentiphaga sp. H8 (Prokaryotes > Bacteria > Betaproteobacteria > Pigmentiphaga)
Projected from a reference pathway through KEGG orthologs, so not all of it need apply to this organism.
Class: Organismal Systems > Digestive system

## Genes
EGT29_25430: 5-formyltetrahydrofolate cyclo-ligase [K01934; EC 6.3.3.2]
EGT29_05635: dihydrofolate reductase [K00287; EC 1.5.1.3]
EGT29_22475: serine hydroxymethyltransferase [K00600; EC 2.1.2.1]
EGT29_05645: thymidylate synthase [K00560; EC 2.1.1.45]
EGT29_01085: methionine synthase [K00548; EC 2.1.1.13]
